A KEGG organism pathway
Organism: Pseudomonas rhodesiae (Prokaryotes > Bacteria > other Gammaproteobacteria > Pseudomonas)
Genes are placed on KEGG's reference pathway by orthology. The organism may not use every step.

[Reactions]
  2,5-Dichloro-carboxymethylenebut-2-en-4-olide => 2,5-Dichloro-4-oxohex-2-enedioate. 2,5-Dichloro-carboxymethylenebut-2-en-4-olide + H2O <=> 2,5-Dichloro-4-oxohex-2-enedioate (R06835, EC 3.1.1.45). Catalysed by carboxymethylenebutenolidase: HRH33_15085.
  Chloroacetic acid => Glycolate. Chloroacetic acid + H2O <=> Glycolate + Hydrochloric acid (R05287, EC 3.8.1.2). Catalysed by 2-haloacid dehalogenase: HRH33_08915.
  cis-2-Chloro-4-carboxymethylenebut-2-en-1,4-olide => 2-Chloromaleylacetate. cis-2-Chloro-4-carboxymethylenebut-2-en-1,4-olide + H2O <=> 2-Chloromaleylacetate (R05511, EC 3.1.1.45). Catalysed by carboxymethylenebutenolidase: HRH33_15085.
  trans-4-Carboxymethylenebut-2-en-4-olide => 2-Maleylacetate. trans-4-Carboxymethylenebut-2-en-4-olide + H2O <=> 2-Maleylacetate (R06838, EC 3.1.1.45). Catalysed by carboxymethylenebutenolidase: HRH33_15085.
  cis-4-Carboxymethylenebut-2-en-4-olide => 2-Maleylacetate. cis-4-Carboxymethylenebut-2-en-4-olide + H2O <=> 2-Maleylacetate (R03893, EC 3.1.1.45). Catalysed by carboxymethylenebutenolidase: HRH33_15085.
  Protoanemonin => cis-Acetylacrylate. Protoanemonin + H2O <=> cis-Acetylacrylate (R05510, EC 3.1.1.45). Catalysed by carboxymethylenebutenolidase: HRH33_15085.
  2,3,5-Trichlorodienelactone => 2,3,5-Trichloromaleylacetate. 2,3,5-Trichlorodienelactone + H2O <=> 2,3,5-Trichloromaleylacetate (R09136, EC 3.1.1.45). Catalysed by carboxymethylenebutenolidase: HRH33_15085.

The pathway described above: Chlorocyclohexane and chlorobenzene degradation - Pseudomonas rhodesiae
KEGG pathway prx00361
Class: Metabolism > Xenobiotics biodegradation and metabolism
